Biotin biosynthesis in Peptoniphilus lacrimalis 315-B

Class: Cofactor biosynthesis. Proteins placed by automatic annotation (unreviewed entries).

Sub-pathway: 7,8-diaminononanoate from 8-amino-7-oxononanoate (SAM route)
Step 1 of 1: adenosylmethionine--8-amino-7-oxononanoate transaminase (EC 2.6.1.62). Genes: bioA (HMPREF0628_0283, D1VTK0)
  (8S)-8-amino-7-oxononanoate + S-adenosyl-L-methionine = S-adenosyl-4-methylsulfanyl-2-oxobutanoate + (7R,8S)-7,8-diammoniononanoate [RHEA:16861]

Sub-pathway: biotin from 7,8-diaminononanoate
Step 1 of 2: dethiobiotin synthase (EC 6.3.3.3). Genes: bioD (HMPREF0628_0284, D1VTK1)
  (7R,8S)-7,8-diammoniononanoate + CO2 + ATP = (4R,5S)-dethiobiotin + ADP + phosphate + 3 H(+) [RHEA:15805]
  (7R,8S)-8-amino-7-(carboxyamino)nonanoate + ATP = (4R,5S)-dethiobiotin + ADP + phosphate + H(+) [RHEA:63684]
Step 2 of 2: biotin synthase (EC 2.8.1.6). Genes: bioB (HMPREF0628_0174, D1VUU0)
  (4R,5S)-dethiobiotin + (sulfur carrier)-SH + 2 reduced [2Fe-2S]-[ferredoxin] + 2 S-adenosyl-L-methionine = (sulfur carrier)-H + biotin + 2 5'-deoxyadenosine + 2 L-methionine + 2 oxidized [2Fe-2S]-[ferredoxin] [RHEA:22060]
